# Lipid metabolism > glycerolipid biosynthesis > phosphatidate > endoplasmic reticulum phosphatidate biosynthesis > lysophosphatidate acyltransferase (LPAT)

Organism: Dioscorea dumetorum
Source: MapMan bin assignment (PLAZA 5.0)

Genes assigned to this bin (4):
- DDU394G0036
- DDU273G0390
- DDU407G0603
- DDU801G0037

Identifier: 5.2.1.2.4
Parent bin: Lipid metabolism > glycerolipid biosynthesis > phosphatidate > endoplasmic reticulum phosphatidate biosynthesis
